Glycine biosynthesis in Isoptericola variabilis 225

Class: Amino-acid biosynthesis. Proteins placed by automatic annotation (unreviewed entries).

Sub-pathway: glycine from L-serine
Step 1 of 1: glycine hydroxymethyltransferase (EC 2.1.2.1). Genes: glyA (Isova_0804, F6FX87)
  (6R)-5,10-methylene-5,6,7,8-tetrahydrofolate + glycine + H2O = (6S)-5,6,7,8-tetrahydrofolate + L-serine [RHEA:15481]
